Gut microbiome atlas model msp_0219: Nitrogen metabolism
Organism: unclassified Bacteroides (metagenomic species pangenome msp_0219)
5 reactions.
The model file names no subsystems; reactions are grouped by the subsystem or pathway that their identifiers have in BiGG, VMH, KEGG or MetaCyc, so a group may be only a fragment of its pathway.

- H+ + H2CO3 <-> H2O + CO2 in the cytosol. Carbonic acid hydro-lyase (EC 4.2.1.1), no gene assigned.
- NADH + 2 H+ + Hydroxylamine -> H2O + NAD + NH3 in the cytosol. Ammonia:(acceptor) oxidoreductase (EC 1.7.1.10, 1.7.99.1), no gene assigned.
- ADP + Carbamoylphosphate -> ATP + H+ + Carbamate in the cytosol. ATP:carbamate phosphotransferase (EC 2.7.2.2), no gene assigned.
- 2 H2O + NH3 + 6 Cytochrome c3+ -> 8 H+ + Nitrite + 6 Cytochrome c2+ in the cytosol. ammonia:ferricytochrome-c oxidoreductase (EC 1.7.2.2), no gene assigned.
- O2 + FMNH2 + Ethylnitronate -> H2O + FMN + Acetaldehyde + Nitrite in the cytosol. ethylnitronate:oxygen 2-oxidoreductase (nitrite-forming) (EC 1.13.12.16), no gene assigned.